Receptor: bmpr1ab+acvr2ba
Organism: Danio rerio

Ligands in cell-cell communication lists:
bmp2a: listed by CellChatDB; BMP signalling; secreted signaling; KEGG: mmu04350; PMID 26893264
bmp2b: listed by CellChatDB; BMP signalling; secreted signaling; KEGG: mmu04350; PMID 26893264
bmp4: listed by CellChatDB; BMP signalling; secreted signaling; KEGG: mmu04350; PMID 26893264
bmp5: listed by CellChatDB; BMP signalling; secreted signaling; KEGG: mmu04350; PMID 26893264
bmp6: listed by CellChatDB; BMP signalling; secreted signaling; KEGG: mmu04350; PMID 26893264
bmp7a: listed by CellChatDB; BMP signalling; secreted signaling; KEGG: mmu04350; PMID 26893264
bmp7b: listed by CellChatDB; BMP signalling; secreted signaling; KEGG: mmu04350; PMID 26893264
gdf5: listed by CellChatDB; BMP signalling; secreted signaling; KEGG: mmu04350; PMID 26893264
gdf7: listed by CellChatDB; BMP signalling; secreted signaling; KEGG: mmu04350; PMID 26893264